One subsystem of EMBL GEMs Moraxella caprae DSM 19149, a genome-scale metabolic model of Moraxella caprae DSM 19149: 4 reactions and 2 genes.
The model file names no subsystems; reactions are grouped by the subsystem or pathway that their identifiers have in BiGG, VMH, KEGG or MetaCyc, so a group may be only a fragment of its pathway.

1. Methylglyoxal synthase, EC 4.2.3.3
   Dihydroxyacetone phosphate → Methylglyoxal + Phosphate  (cytosol)
   Genes: none (spontaneous)

2. L-Lactaldehyde:NADP+ 1-oxidoreductase, EC 1.2.1.49
   H+ + Methylglyoxal + NADPH → L-Lactaldehyde + NADP+  (cytosol)

3. Lactoylglutathione lyase, EC 4.4.1.5
   Reduced glutathione + Methylglyoxal → (R)-S-Lactoylglutathione  (cytosol)
   Genes: WP_029103178.1

4. Hydroxyacylglutathione hydrolase, EC 3.1.2.6
   H2O + (R)-S-Lactoylglutathione → Reduced glutathione + H+ + D-Lactate  (cytosol)
   Genes: WP_029102144.1

Genes: WP_029102144.1, WP_029103178.1

Subsystem: Methylglyoxal Metabolism